MapMan bin: Lipid metabolism > lipid degradation > phospholipase activities > phospholipase A2 activities > phospholipase A2 (sPLA2)
Species: Triticum aestivum
Database: MapMan bin assignment (PLAZA 5.0)
Identifier: 5.7.2.2.1
Parent bin: Lipid metabolism > lipid degradation > phospholipase activities > phospholipase A2 activities

Genes assigned to this bin (13):
- LOC123046796 (probable phospholipase A2 homolog 1)
- LOC123054652 (probable phospholipase A2 homolog 1)
- LOC123081809 (probable phospholipase A2 homolog 2)
- LOC123087134 (phospholipase A2 homolog 3)
- LOC123090827 (phospholipase A2 homolog 3)
- LOC123094979 (probable phospholipase A2 homolog 2)
- LOC123095837 (phospholipase A2 homolog 3)
- LOC123100061 (probable phospholipase A2 homolog 2)
- LOC123146369 (probable phospholipase A2 homolog 1)
- LOC123149045 (probable phospholipase A2 homolog 2)
- LOC123156069 (probable phospholipase A2 homolog 2)
- LOC123164030 (probable phospholipase A2 homolog 2)
- LOC123190497 (probable phospholipase A2 homolog 1)
